Organism: Acromyrmex heyeri. Proteins placed by automatic annotation (unreviewed entries).

Member: purine-nucleoside phosphorylase (EC 2.4.2.1). Genes: Pnp (G6Z77_0009474, A0A836KCY1)
  inosine + phosphate = alpha-D-ribose 1-phosphate + hypoxanthine [RHEA:27646]
  guanosine + phosphate = alpha-D-ribose 1-phosphate + guanine [RHEA:13233]
  2'-deoxyguanosine + phosphate = 2-deoxy-alpha-D-ribose 1-phosphate + guanine [RHEA:27738]
  2'-deoxyinosine + phosphate = 2-deoxy-alpha-D-ribose 1-phosphate + hypoxanthine [RHEA:27750]

Pathway: purine nucleoside salvage (purine metabolism) in Acromyrmex heyeri.
